Organism: Sinomonas atrocyanea KCTC 3377, genome GCF_001577305.1 (Actinomycetota); 33 of 33 orthologous groups of one pathway present.

- RplA, Ribosomal protein L1 (COG0081): SA2016_RS15090 (WP_066499593.1, 235 aa)
- RplB, Ribosomal protein L2 (COG0090): SA2016_RS14965 (WP_066499537.1, 279 aa)
- RplC, Ribosomal protein L3 (COG0087): SA2016_RS14980 (WP_066499546.1, 216 aa)
- RplD, Ribosomal protein L4 (COG0088): SA2016_RS14975 (WP_066499545.1, 206 aa)
- RplE, Ribosomal protein L5 (COG0094): SA2016_RS14915 (WP_066499504.1, 192 aa)
- RplF, Ribosomal protein L6P/L9E (COG0097): SA2016_RS14905 (WP_066499501.1, 178 aa)
- RplI, Ribosomal protein L9 (COG0359): SA2016_RS19980 (WP_066501660.1, 150 aa)
- RplJ, Ribosomal protein L10 (COG0244): SA2016_RS15045 (WP_066499569.1, 197 aa)
- RplK, Ribosomal protein L11 (COG0080): SA2016_RS15095 (WP_066499596.1, 143 aa)
- RplL, Ribosomal protein L7/L12 (COG0222): SA2016_RS15040 (WP_066499568.1, 125 aa)
- RplM, Ribosomal protein L13 (COG0102): SA2016_RS14680 (WP_066499416.1, 147 aa)
- RplN, Ribosomal protein L14 (COG0093): SA2016_RS14925 (WP_003803789.1, 122 aa)
- RplO, Ribosomal protein L15 (COG0200): SA2016_RS14885 (WP_066499489.1, 159 aa)
- RplP, Ribosomal protein L16/L10AE (COG0197): SA2016_RS14945 (WP_066499525.1, 138 aa)
- RplQ, Ribosomal protein L17 (COG0203): SA2016_RS14805 (WP_066499466.1, 193 aa)
- RplR, Ribosomal protein L18 (COG0256): SA2016_RS14900 (WP_066499495.1, 127 aa)
- RplS, Ribosomal protein L19 (COG0335): SA2016_RS11855 (WP_066498262.1, 119 aa)
- RplT, Ribosomal protein L20 (COG0292): SA2016_RS08440 (WP_066497295.1, 127 aa)
- RplU, Ribosomal protein L21 (COG0261): SA2016_RS11520 (WP_066498167.1, 103 aa)
- RplV, Ribosomal protein L22 (COG0091): SA2016_RS14955 (WP_066499533.1, 121 aa)
- RplW, Ribosomal protein L23 (COG0089): SA2016_RS14970 (WP_066499543.1, 102 aa)
- RplX, Ribosomal protein L24 (COG0198): SA2016_RS14920 (WP_066499514.1, 120 aa)
- RplY, Ribosomal protein L25 (general stress protein Ctc) (COG1825): SA2016_RS07230 (WP_066496968.1, 205 aa)
- RpmA, Ribosomal protein L27 (COG0211): SA2016_RS11515 (WP_066498165.1, 84 aa)
- RpmB, Ribosomal protein L28 (COG0227): SA2016_RS17595 (WP_066500630.1, 78 aa)
- RpmC, Ribosomal protein L29 (COG0255): SA2016_RS22525 (WP_066499519.1, 106 aa)
- RpmD, Ribosomal protein L30/L7E (COG1841): SA2016_RS14890 (WP_066499491.1, 68 aa)
- RpmE, Ribosomal protein L31 (COG0254): SA2016_RS09930 (WP_066497698.1, 85 aa)
- RpmF, Ribosomal protein L32 (COG0333): SA2016_RS11955 (WP_066498296.1, 67 aa)
- RpmG, Ribosomal protein L33 (COG0267): SA2016_RS17590 (WP_043122011.1, 56 aa)
- RpmH, Ribosomal protein L34 (COG0230): SA2016_RS21160 (WP_084249685.1, 45 aa)
- RpmI, Ribosomal protein L35 (COG0291): SA2016_RS08435 (WP_066497294.1, 64 aa)
- RpmJ, Ribosomal protein L36 (COG0257): SA2016_RS13945 (WP_066499146.1, 40 aa), SA2016_RS14825 (WP_011775570.1, 37 aa)

Pathway or system: Ribosome 50S subunit.
